Chorismate biosynthesis in Streptomyces tirandamycinicus

Class: Metabolic intermediate biosynthesis. Proteins placed by automatic annotation (unreviewed entries).

Sub-pathway: chorismate from D-erythrose 4-phosphate and phosphoenolpyruvate
Step 1 of 7: 3-deoxy-7-phosphoheptulonate synthase (EC 2.5.1.54). Genes: DDW44_03895 (A0A2S1SNV4)
  D-erythrose 4-phosphate + phosphoenolpyruvate + H2O = 7-phospho-2-dehydro-3-deoxy-D-arabino-heptonate + phosphate [RHEA:14717]
Step 2 of 7: 3-dehydroquinate synthase (EC 4.2.3.4). Genes: aroB (DDW44_11460, A0A2S1SSF0)
  7-phospho-2-dehydro-3-deoxy-D-arabino-heptonate = 3-dehydroquinate + phosphate [RHEA:21968]
Step 3 of 7: 3-dehydroquinate dehydratase (EC 4.2.1.10). Genes: aroQ (DDW44_11455, A0A2S1SSH7)
  3-dehydroquinate = 3-dehydroshikimate + H2O [RHEA:21096]
Step 5 of 7: shikimate kinase (EC 2.7.1.71). Genes: aroK (DDW44_11465, A0A2S1SSL1)
  shikimate + ATP = 3-phosphoshikimate + ADP + H(+) [RHEA:13121]
Step 6 of 7: 3-phosphoshikimate 1-carboxyvinyltransferase (EC 2.5.1.19). Genes: aroA (DDW44_20380, A0A2S1SX65)
  3-phosphoshikimate + phosphoenolpyruvate = 5-O-(1-carboxyvinyl)-3-phosphoshikimate + phosphate [RHEA:21256]
Step 7 of 7: chorismate synthase (EC 4.2.3.5). Genes: aroC (DDW44_11470, A0A2S1SSH2)
  5-O-(1-carboxyvinyl)-3-phosphoshikimate = chorismate + phosphate [RHEA:21020]
